Cationic antimicrobial peptide (CAMP) resistance - Pantoea eucrina
KEGG pathway per01503
Organism: Pantoea eucrina (Prokaryotes > Bacteria > Enterobacteria > Pantoea)
Derived from the reference map by orthology, which does not show that the pathway is active here.
Class: Human Diseases > Drug resistance: antimicrobial

[Interactions and regulation (reference wiring, genes placed by orthology)]
C18G peptide activates phoQ.
phoQ activates phoP.
phoP induces expression of pagP, arnB, arnC, LAC65_16990 [arnD], arnT, arnE and LAC65_17005 [arnF].
pmrB activates pmrA.
pmrA induces expression of arnB, arnC, LAC65_16990 [arnD], arnT, arnE, LAC65_17005 [arnF] and eptA.
sapA binds sapB.
cpxA activates cpxR.
cpxR induces expression of amiA/amiC/amiB, LAC65_04920 [ldtA_B_C_E]/LAC65_06840 [ldtA_B_C_E], degP, dsbA, ppiA and LAC65_01390 [marA]/LAC65_07180 [marA].
LAC65_01390 [marA]/LAC65_07180 [marA] induces expression of LAC65_03965 [acrA], LAC65_03960 [acrB] and tolC.
sapD binds sapB.
sapF binds sapC.
LAC65_03965 [acrA] binds LAC65_03960 [acrB].
The complex of LAC65_03965 [acrA] + LAC65_03960 [acrB] binds tolC.
lpxA activates KDO2-lipid A.

[Genes]
phoQ (LAC65_06270): two-component system sensor histidine kinase PhoQ [K07637; EC 2.7.13.3]
phoP (LAC65_06275): two-component system response regulator PhoP [K07660]
eptB (LAC65_00240): kdo(2)-lipid [K12975; EC 2.7.8.42]
pagP (LAC65_04280): lipid IV(A) palmitoyltransferase PagP [K12973; EC 2.3.1.251]
arnB (LAC65_16975): UDP-4-amino-4-deoxy-L-arabinose aminotransferase [K07806; EC 2.6.1.87]
arnC (LAC65_16980): undecaprenyl-phosphate 4-deoxy-4-formamido-L-arabinose transferase [K10012; EC 2.4.2.53]
LAC65_16990: 4-deoxy-4-formamido-L-arabinose-phosphoundecaprenol deformylase [K13014; EC 3.5.1.-]
arnT (LAC65_16995): lipid IV(A) 4-amino-4-deoxy-L-arabinosyltransferase [K07264; EC 2.4.2.43]
arnE (LAC65_17000): 4-amino-4-deoxy-L-arabinose-phosphoundecaprenol flippase subunit ArnE [K12962]
LAC65_17005: 4-amino-4-deoxy-L-arabinose-phospho-UDP flippase [K12963]
pmrB (LAC65_01685): two-component system sensor histidine kinase PmrB [K07643; EC 2.7.13.3]
pmrA (LAC65_01690): two-component system response regulator PmrA [K07771]
eptA (LAC65_06930): phosphoethanolamine transferase EptA [K03760; EC 2.7.8.43]
sapA (LAC65_07920): peptide ABC transporter substrate-binding protein SapA [K19226]
sapB (LAC65_07925): putrescine ABC transporter permease SapB [K19227]
sapC (LAC65_07930): peptide ABC transporter permease SapC [K19228]
sapD (LAC65_07935): peptide ABC transporter ATP-binding protein SapD [K19229]
sapF (LAC65_07940): peptide ABC transporter ATP-binding protein SapF [K19230]
cpxA (LAC65_15520): envelope stress sensor histidine kinase CpxA [K07640; EC 2.7.13.3]
cpxR (LAC65_15515): envelope stress response regulator transcription factor CpxR [K07662]
amiA (LAC65_11565): N-acetylmuramoyl-L-alanine amidase AmiA [K01448; EC 3.5.1.28]
amiC (LAC65_12760): N-acetylmuramoyl-L-alanine amidase AmiC [K01448; EC 3.5.1.28]
amiB (LAC65_14160): N-acetylmuramoyl-L-alanine amidase AmiB [K01448; EC 3.5.1.28]
LAC65_04920: L,D-transpeptidase family protein [K19236]
LAC65_06840: L,D-transpeptidase family protein [K19236]
degP (LAC65_02860): serine endoprotease DegP [K04771; EC 3.4.21.107]
dsbA (LAC65_15845): thiol:disulfide interchange protein DsbA [K03673; EC 1.8.4.15]
ppiA (LAC65_14780): peptidylprolyl isomerase [K03767; EC 5.2.1.8]
LAC65_01390: helix-turn-helix domain-containing protein [K13632]
LAC65_07180: helix-turn-helix domain-containing protein [K13632]
LAC65_03965: efflux RND transporter periplasmic adaptor subunit [K03585]
LAC65_03960: efflux RND transporter permease subunit [K18138]
tolC (LAC65_13540): outer membrane channel protein TolC [K12340]
lpxA (LAC65_02950): acyl-ACP--UDP-N-acetylglucosamine O-acyltransferase [K00677; EC 2.3.1.129]
